MapMan bin: Cellular respiration > pyruvate oxidation
Species: Spirodela polyrhiza
Database: MapMan bin assignment (PLAZA 5.0)
Identifier: 2.2
Parent bin: Cellular respiration
Child terms with annotated genes: Cellular respiration > pyruvate oxidation > mitochondrial pyruvate dehydrogenase complex (7)

Cellular respiration > pyruvate oxidation > mitochondrial pyruvate dehydrogenase complex (7):
Spipo11G0004500, Spipo3G0012700, Spipo3G0070300, Spipo6G0001000, Spipo6G0025500, Spipo6G0029900, Spipo6G0031100
